# External stimuli response > pathogen > defense mechanisms > pathogen polygalacturonase inhibitor (PGIP)

Organism: Glycine max
Source: MapMan bin assignment (PLAZA 5.0)

Genes assigned to this bin (9):
LOC100776194 LOC100777271 LOC100777796 LOC100783399 LOC100799184 LOC106796152 LOC121175278 PGIP PGIP4

Identifier: 26.9.3.4
Parent bin: External stimuli response > pathogen > defense mechanisms
